RNA processing > organelle machinery > post-transcriptional gene expression regulation > plastidial RNA processing factor (SVR7)
Oryza sativa Kitaake, MapMan bin assignment (PLAZA 5.0)

Identifier: 16.11.5.9
Parent bin: RNA processing > organelle machinery > post-transcriptional gene expression regulation

Genes assigned to this bin (1):
- OsKitaake03g089400
